Cell cycle organisation > cytokinesis > cell-plate formation
Brassica oleracea, MapMan bin assignment (PLAZA 5.0)

Identifier: 13.4.2
Parent bin: Cell cycle organisation > cytokinesis
Child terms with annotated genes: Cell cycle organisation > cytokinesis > cell-plate formation > protein kinase (alpha-AURORA/AUR) (2); Cell cycle organisation > cytokinesis > cell-plate formation > alpha-AURORA kinase activator (TPXL2/3) (4); Cell cycle organisation > cytokinesis > cell-plate formation > SNARE cell-plate vesicle fusion complex (20); Cell cycle organisation > cytokinesis > cell-plate formation > cell-plate-SNARE assembly protein (SEC11/KEULE) (4); Cell cycle organisation > cytokinesis > cell-plate formation > cell plate maturation factor (AIR9) (1); Cell cycle organisation > cytokinesis > cell-plate formation > phragmoplastin (DRP1) (7); Cell cycle organisation > cytokinesis > cell-plate formation > phragmoplastin-interacting factor (PHIP1) (1)

Cell cycle organisation > cytokinesis > cell-plate formation > protein kinase (alpha-AURORA/AUR) (2):
BolC1t00599H BolC3t20995H

Cell cycle organisation > cytokinesis > cell-plate formation > alpha-AURORA kinase activator (TPXL2/3) (4):
BolC1t01671H BolC3t20734H BolC7t45717H BolC9t56293H

Cell cycle organisation > cytokinesis > cell-plate formation > SNARE cell-plate vesicle fusion complex (20):
BolC8t51215H, BolC4t27740H, BolC8t48836H, BolC4t27898H, BolC1t02657H, BolC5t34492H, BolC4t27697H, BolC3t19247H, BolC8t52738H, BolC1t05434H, BolC4t22954H, BolC5t29426H, BolC4t23254H, BolC3t19250H, BolC3t14668H, BolC3t14551H, BolC5t29074H, BolC4t23186H, BolC3t14509H, BolC8t46954H

Cell cycle organisation > cytokinesis > cell-plate formation > cell-plate-SNARE assembly protein (SEC11/KEULE) (4):
BolC3t15890H, BolC8t52283H, BolC8t52912H, BolC9t56279H

Cell cycle organisation > cytokinesis > cell-plate formation > cell plate maturation factor (AIR9) (1):
- BolC3t14626H

Cell cycle organisation > cytokinesis > cell-plate formation > phragmoplastin (DRP1) (7):
- BolC4t24816H
- BolC4t26525H
- BolC4t28613H
- BolC6t37229H
- BolC6t37955H
- BolC8t49320H
- BolC8t51116H

Cell cycle organisation > cytokinesis > cell-plate formation > phragmoplastin-interacting factor (PHIP1) (1):
BolC8t50669H
